Pectin biosynthesis in Striga asiatica

Class: Glycan metabolism. Proteins placed by automatic annotation (unreviewed entries).

Other members. Genes: STAS_00449 (A0A5A7NWK7), STAS_02208 (A0A5A7P193), STAS_05598 (A0A5A7PAY3), STAS_06660 (A0A5A7PCN9), STAS_06669 (A0A5A7PCQ4), STAS_11821 (A0A5A7PSC9), STAS_13949 (A0A5A7PYA7), STAS_15118 (A0A5A7Q2Q0), STAS_17880 (A0A5A7Q7I8), STAS_18011 (A0A5A7QA45), STAS_18698 (A0A5A7QA65), STAS_21205 (A0A5A7QK76), STAS_22234 (A0A5A7QK98), STAS_26577 (A0A5A7QVG7), STAS_27953 (A0A5A7R2U1), STAS_29315 (A0A5A7R3B2), STAS_30291 (A0A5A7R5Q4), STAS_30787 (A0A5A7R767), STAS_30819 (A0A5A7R7B2), STAS_30833 (A0A5A7R7C0), STAS_30947 (A0A5A7R833), STAS_33374 (A0A5A7RE25)
